Polypeptide chain elongation in Winogradskyella jejuensis

Class: Protein biosynthesis. Proteins placed by automatic annotation (unreviewed entries).

Other members. Genes: efp (SAMN05444148_2379, A0A1M5U6I9)
